Organism: Brassica napus
Source: MapMan bin assignment (PLAZA 5.0)

Genes assigned to this bin (2):
- C02p12200
- A02p06900

MapMan bin: Coenzyme metabolism > FMN/FAD biosynthesis > monofunctional GTP cyclohydrolase II (RibA)
Identifier: 7.10.2
Parent bin: Coenzyme metabolism > FMN/FAD biosynthesis
